L-lysine biosynthesis via DAP pathway in Amedibacterium intestinale

Class: Amino-acid biosynthesis. Proteins placed by automatic annotation (unreviewed entries).

Sub-pathway: (S)-tetrahydrodipicolinate from L-aspartate
Step 2 of 4: aspartate-semialdehyde dehydrogenase (EC 1.2.1.11). Genes: asd (Aargi30884_29170, A0A6N4TNM1)
  L-aspartate 4-semialdehyde + phosphate + NADP(+) = 4-phospho-L-aspartate + NADPH + H(+) [RHEA:24284]
Step 3 of 4: 4-hydroxy-tetrahydrodipicolinate synthase (EC 4.3.3.7). Genes: dapA (Aargi30884_06440, A0A6N4TGM8)
  L-aspartate 4-semialdehyde + pyruvate = (2S,4S)-4-hydroxy-2,3,4,5-tetrahydrodipicolinate + H2O + H(+) [RHEA:34171]

Sub-pathway: DL-2,6-diaminopimelate from LL-2,6-diaminopimelate
Step 1 of 1: diaminopimelate epimerase (EC 5.1.1.7). Genes: dapF (Aargi30884_21810, A0A6N4TKC6)
  (2S,6S)-2,6-diaminopimelate = meso-2,6-diaminopimelate [RHEA:15393]
